Molybdopterin biosynthesis in Escherichia coli O157:H7

Class: Cofactor biosynthesis. Proteins placed by automatic annotation (unreviewed entries).

Member: molybdopterin synthase (EC 2.8.1.12). Genes: moaE (ECs_0863, Q8X806)
  2 [molybdopterin-synthase sulfur-carrier protein]-C-terminal-Gly-aminoethanethioate + cyclic pyranopterin phosphate + H2O = molybdopterin + 2 [molybdopterin-synthase sulfur-carrier protein]-C-terminal Gly-Gly + 2 H(+) [RHEA:26333]
Member: molybdopterin molybdotransferase (EC 2.10.1.1). Genes: moeA (ECs_0905, A0A0H3JCV4)
  adenylyl-molybdopterin + molybdate = Mo-molybdopterin + AMP + H(+) [RHEA:35047]
Other members. Genes: moaD (ECs_0862, Q8X807)
